Lysine biosynthesis in Tuwongella immobilis

Genome GCF_901538355.1 (Planctomycetota); 9 of 12 orthologous groups present.

- MetL1, Aspartate kinase (COG0527; EC 2.7.2.4): GMBLW1_RS19670 (WP_162659612.1, 615 aa)
- Asd, Aspartate-semialdehyde dehydrogenase (COG0136; EC 1.2.1.11): GMBLW1_RS11525 (WP_162661406.1, 340 aa)
- DapA, 4-hydroxy-tetrahydrodipicolinate synthase (COG0329; EC 4.3.3.7): GMBLW1_RS00060 (WP_162655786.1, 305 aa), GMBLW1_RS02755 (WP_162656375.1, 303 aa), GMBLW1_RS08110 (WP_162657420.1, 351 aa), GMBLW1_RS10795 (WP_162657896.1, 295 aa), GMBLW1_RS13600 (WP_162658393.1, 297 aa), GMBLW1_RS19210 (WP_162659532.1, 302 aa), GMBLW1_RS25095 (WP_162660792.1, 384 aa)
- DapB, 4-hydroxy-tetrahydrodipicolinate reductase (COG0289; EC 1.17.1.8): GMBLW1_RS25135 (WP_162660805.1, 264 aa)
- AbgB, N-acetyldiaminopimelate deacetylase (COG1473; EC 3.5.1.47): GMBLW1_RS04295 (WP_232055948.1, 486 aa), GMBLW1_RS18680 (WP_162659434.1, 454 aa)
- DapF, Diaminopimelate epimerase (COG0253; EC 5.1.1.7): GMBLW1_RS10035 (WP_162657767.1, 279 aa)
- LysA, Diaminopimelate decarboxylase (COG0019; EC 4.1.1.20): GMBLW1_RS09190 (WP_162657615.1, 429 aa)
- ARO8, 2-aminoadipate aminotransferase (COG1167; EC 2.6.1.39): GMBLW1_RS18005 (WP_162659316.1, 440 aa)
- LysX, LysW-2-aminoadipate ligase (COG0189; EC 6.3.2.43): GMBLW1_RS02140 (WP_162656203.1, 298 aa), GMBLW1_RS04935 (WP_162656763.1, 270 aa), GMBLW1_RS11180 (WP_162657966.1, 826 aa), GMBLW1_RS13930 (WP_162658450.1, 289 aa), GMBLW1_RS14430 (WP_162658569.1, 327 aa)
Not found in this genome: DapD (COG2171), Lys2b (COG3320), Saccharopine reductase (COG1748)
